A KEGG organism pathway
Organism: Auxenochlorella protothecoides (Eukaryotes > Plants > Green algae > Trebouxiophyceae)
Derived from the reference map by orthology, which does not show that the pathway is active here.

## Reaction sequence 1
1) Dolichyl phosphate => N-Acetyl-D-glucosaminyldiphosphodolichol. UDP-N-acetyl-alpha-D-glucosamine + Dolichyl phosphate <=> UMP + N-Acetyl-D-glucosaminyldiphosphodolichol (R05969, EC 2.7.8.15). Catalysed by UDP-N-acetylglucosamine--dolichyl-phosphate N-acetylglucosaminephosphotransferase: F751_2860.
2) N-Acetyl-D-glucosaminyldiphosphodolichol => N,N'-Chitobiosyldiphosphodolichol. UDP-N-acetyl-D-glucosamine + N-Acetyl-D-glucosaminyldiphosphodolichol <=> UDP + N,N'-Chitobiosyldiphosphodolichol (R05970, EC 2.4.1.141). Catalysed by beta-1,4-N-acetylglucosaminyltransferase: F751_3597; beta-1,4-N-acetylglucosaminyltransferase: F751_4039.
3) N,N'-Chitobiosyldiphosphodolichol => (GlcNAc)2 (Man)1 (PP-Dol)1. GDP-D-mannose + N,N'-Chitobiosyldiphosphodolichol <=> GDP + G00003 (R05972, EC 2.4.1.142). Catalysed by beta-1,4-mannosyltransferase: F751_2569.
4) (GlcNAc)2 (Man)1 (PP-Dol)1 => (GlcNAc)2 (Man)2 (PP-Dol)1. GDP-D-mannose + G00003 <=> GDP + G00004 (R05973, EC 2.4.1.132). Catalysed by alpha-1,3/alpha-1,6-mannosyltransferase: F751_4445.
5) (GlcNAc)2 (Man)2 (PP-Dol)1 => (GlcNAc)2 (Man)3 (PP-Dol)1. GDP-D-mannose + G00004 <=> GDP + G00005 (R06238, EC 2.4.1.257). Catalysed by alpha-1,3/alpha-1,6-mannosyltransferase: F751_4445.
6) (GlcNAc)2 (Man)3 (PP-Dol)1 => (GlcNAc)2 (Man)4 (PP-Dol)1. G00005 + GDP-D-mannose <=> G10526 + GDP (R06127, EC 2.4.1.131). Catalysed by alpha-1,2-mannosyltransferase: F751_3225.
7) (GlcNAc)2 (Man)4 (PP-Dol)1 => (GlcNAc)2 (Man)5 (PP-Dol)1. G10526 + GDP-D-mannose <=> G00006 + GDP (R06128, EC 2.4.1.131). Catalysed by alpha-1,2-mannosyltransferase: F751_3225.
8) (GlcNAc)2 (Man)5 (PP-Dol)1 => (GlcNAc)2 (Man)6 (PP-Dol)1. Dolichyl phosphate D-mannose + G00006 <=> Dolichyl phosphate + G10595 (R06258, EC 2.4.1.258). Catalysed by alpha-1,3-mannosyltransferase: F751_3769.
9) (GlcNAc)2 (Man)6 (PP-Dol)1 => (GlcNAc)2 (Man)7 (PP-Dol)1. Dolichyl phosphate D-mannose + G10595 <=> Dolichyl phosphate + G10596 (R06259, EC 2.4.1.259). Catalysed by alpha-1,2-mannosyltransferase: F751_3872.
10) (GlcNAc)2 (Man)7 (PP-Dol)1 => (GlcNAc)2 (Man)8 (PP-Dol)1. Dolichyl phosphate D-mannose + G10596 <=> Dolichyl phosphate + G10597 (R06260, EC 2.4.1.260). Catalysed by alpha-1,6-mannosyltransferase: F751_2283.
11) (GlcNAc)2 (Man)8 (PP-Dol)1 => (GlcNAc)2 (Man)9 (PP-Dol)1. Dolichyl phosphate D-mannose + G10597 <=> Dolichyl phosphate + G00007 (R06261, EC 2.4.1.261). Catalysed by alpha-1,2-mannosyltransferase: F751_3872.
12) From the substrate of step 1: Dolichyl phosphate => Dolichyl beta-D-glucosyl phosphate. UDP-glucose + Dolichyl phosphate <=> UDP + Dolichyl beta-D-glucosyl phosphate (R01005, EC 2.4.1.117). Catalysed by dolichyl-phosphate beta-glucosyltransferase: F751_1702.
13) Dolichyl beta-D-glucosyl phosphate + (GlcNAc)2 (Man)9 (PP-Dol)1 => (Glc)1 (GlcNAc)2 (Man)9 (PP-Dol)1. Dolichyl D-glucosyl phosphate + G00007 <=> Dolichyl phosphate + G10598 (R06262, EC 2.4.1.267). Catalysed by alpha-1,3-glucosyltransferase: F751_3706.
14) (Glc)1 (GlcNAc)2 (Man)9 (PP-Dol)1 => (Glc)2 (GlcNAc)2 (Man)9 (PP-Dol)1. Dolichyl D-glucosyl phosphate + G10598 <=> Dolichyl phosphate + G10599 (R06263, EC 2.4.1.265). Catalysed by alpha-1,3-glucosyltransferase: F751_1885.
15) (Glc)2 (GlcNAc)2 (Man)9 (PP-Dol)1 => (Glc)3 (GlcNAc)2 (Man)9 (PP-Dol)1. Dolichyl D-glucosyl phosphate + G10599 <=> Dolichyl phosphate + G00008 (R06264, EC 2.4.1.256). Catalysed by alpha-1,2-glucosyltransferase: F751_1473.

## Reaction sequence 2
1) (Glc)3 (GlcNAc)2 (Man)9 (Asn)1 => (Glc)2 (GlcNAc)2 (Man)9 (Asn)1. H2O + G00009 <=> beta-D-Glucose + G00171 (R05979, EC 3.2.1.106). Catalysed by mannosyl-oligosaccharide glucosidase: F751_4830.
2) (Glc)2 (GlcNAc)2 (Man)9 (Asn)1 => (Glc)1 (GlcNAc)2 (Man)9 (Asn)1. H2O + G00171 <=> D-Glucose + G00010 (R05980, EC 3.2.1.207). Catalysed by mannosyl-oligosaccharide alpha-1,3-glucosidase: F751_0574.
3) (Glc)1 (GlcNAc)2 (Man)9 (Asn)1 => (GlcNAc)2 (Man)9 (Asn)1. H2O + G00010 <=> D-Glucose + G00011 (R05981, EC 3.2.1.207). Catalysed by mannosyl-oligosaccharide alpha-1,3-glucosidase: F751_0574.
4) (GlcNAc)2 (Man)9 (Asn)1 => (GlcNAc)2 (Man)8 (Asn)1. H2O + G00011 <=> D-Mannose + G10694 (R06722, EC 3.2.1.209). Catalysed by endoplasmic reticulum Man9GlcNAc2 1,2-alpha-mannosidase: F751_6268.
5) (GlcNAc)2 (Man)8 (Asn)1 => (GlcNAc)2 (Man)5 (Asn)1. G10694 + 3 H2O <=> G00012 + 3 D-Mannose (R12479, EC 3.2.1.113). Catalysed by mannosyl-oligosaccharide alpha-1,2-mannosidase: F751_5574.

## Further reactions
- (Glc)3 (GlcNAc)2 (Man)9 (PP-Dol)1 + Protein asparagine => Dolichyl diphosphate + (Glc)3 (GlcNAc)2 (Man)9 (Asn)1. Protein asparagine + G00008 <=> Dolichyl diphosphate + G00009 (R05976, EC 2.4.99.18). Catalysed by dolichyl-diphosphooligosaccharide---protein glycosyltransferase: F751_0618; dolichyl-diphosphooligosaccharide---protein glycosyltransferase subunit 1 (ribophorin I): F751_5251; dolichyl-diphosphooligosaccharide---protein glycosyltransferase subunit DAD1/OST2: F751_6619; dolichyl-diphosphooligosaccharide---protein glycosyltransferase subunit DDOST/WBP1: F751_6913; dolichyl-diphosphooligosaccharide---protein glycosyltransferase subunit MAGT1/TUSC3: F751_4268.
- Dolichol => Dolichyl phosphate. CTP + Dolichol <=> CDP + Dolichyl phosphate (R01018, EC 2.7.1.108). Catalysed by dolichol kinase: F751_0234.
- GDP-mannose + Dolichyl phosphate => Dolichyl phosphate D-mannose. GDP-mannose + Dolichyl phosphate <=> GDP + Dolichyl phosphate D-mannose (R01009, EC 2.4.1.83). Catalysed by dolichol-phosphate mannosyltransferase: F751_6772; dolichol phosphate-mannose biosynthesis regulatory protein: F751_0608; dolichol-phosphate mannosyltransferase subunit 3: F751_0709.
- (GlcNAc)2 (Man)5 (Asn)1 => (GlcNAc)3 (Man)5 (Asn)1. UDP-N-acetyl-D-glucosamine + G00012 <=> UDP + G00013 (R05983, EC 2.4.1.101). Catalysed by alpha-1,3-mannosyl-glycoprotein beta-1,2-N-acetylglucosaminyltransferase: F751_1686, F751_3216.
- Polyprenol => Dolichol. Dolichol + NADP+ <=> Polyprenol + NADPH + H+ (R12299, EC 1.3.1.94). Catalysed by 3-oxo-5-alpha-steroid 4-dehydrogenase 3 / polyprenol reductase: F751_0034.
- ditrans,polycis-Polyprenal => Dolichal. Dolichal + NADP+ <=> ditrans,polycis-Polyprenal + NADPH + H+ (R13444, EC 1.3.1.94). Catalysed by 3-oxo-5-alpha-steroid 4-dehydrogenase 3 / polyprenol reductase: F751_0034.

## Interactions and regulation (reference wiring, genes placed by orthology)
- Key: -> activation, -| inhibition, => induced expression, =| repressed expression, --- binding, -+- dissociation, ..> indirect effect, -/- lost interaction, ... state change.
- F751_6268 [MAN1B] is linked to F751_5574 [MAN1A_C] (relation type not given)
- F751_5574 [MAN1A_C] is linked to F751_1686 [MGAT1]/F751_3216 [MGAT1] (relation type not given)

## Compounds on the reference map, across all species
GDP-mannose; Dolichyl phosphate; Dolichol; Dolichyl diphosphate; Dolichyl beta-D-glucosyl phosphate; Protein asparagine; Dolichyl phosphate D-mannose; Polyprenol; N-Acetyl-D-glucosaminyldiphosphodolichol; N,N'-Chitobiosyldiphosphodolichol; (GlcNAc)2 (Man)1 (PP-Dol)1; (GlcNAc)2 (Man)2 (PP-Dol)1; (GlcNAc)2 (Man)3 (PP-Dol)1; (GlcNAc)2 (Man)5 (PP-Dol)1; (GlcNAc)2 (Man)9 (PP-Dol)1; (Glc)3 (GlcNAc)2 (Man)9 (PP-Dol)1; (Glc)3 (GlcNAc)2 (Man)9 (Asn)1; (Glc)1 (GlcNAc)2 (Man)9 (Asn)1; (GlcNAc)2 (Man)9 (Asn)1; (GlcNAc)2 (Man)5 (Asn)1; (GlcNAc)3 (Man)5 (Asn)1; (GlcNAc)3 (Man)3 (Asn)1; (GlcNAc)4 (Man)3 (Asn)1; Core fucose; (Gal)2 (GlcNAc)4 (LFuc)1 (Man)3 (Asn)1; DS 3; (GlcNAc)5 (Man)3 (Asn)1; (GlcNAc)5 (Man)3 (Asn)1; (GlcNAc)6 (Man)3 (Asn)1; (GlcNAc)7 (Man)3 (Asn)1; (Glc)2 (GlcNAc)2 (Man)9 (Asn)1; (GlcNAc)2 (Man)4 (PP-Dol)1; (GlcNAc)2 (Man)6 (PP-Dol)1; (GlcNAc)2 (Man)7 (PP-Dol)1; (GlcNAc)2 (Man)8 (PP-Dol)1; (Glc)1 (GlcNAc)2 (Man)9 (PP-Dol)1; (Glc)2 (GlcNAc)2 (Man)9 (PP-Dol)1; (GlcNAc)2 (Man)8 (Asn)1

Name of this pathway: N-Glycan biosynthesis - Auxenochlorella protothecoides
KEGG pathway apro00510
Class: Metabolism > Glycan biosynthesis and metabolism

N-glycans or asparagine-linked glycans are major constituents of glycoproteins in eukaryotes. N-glycans are covalently attached to asparagine with the consensus sequence of Asn-X-Ser/Thr by an N-glycosidic bond, GlcNAc b1- Asn. Biosynthesis of N-glycans begins on the cytoplasmic face of the ER membrane with the transferase reaction of UDP-GlcNAc and the lipid-like precursor P-Dol (dolichol phosphate) to generate GlcNAc a1- PP-Dol. After sequential addition of monosaccharides by ALG glycosyltransferases, the N-glycan precursor is attached by the OST (oligosaccharyltransferase) complex to the polypeptide chain that is being synthesized and translocated through the ER membrane. The protein-bound N-glycan precursor is subsequently trimmed, extended, and modified in the ER and Golgi by a complex series of reactions catalyzed by membrane-bound glycosidases and glycosyltransferases. N-glycans thus synthesized are classified into three types: high-mannose type, complex type, and hybrid type. Defects in N-glycan biosynthesis lead to a variety of human diseases known as congenital disorders of glycosylation.

## Modules complete in this genome
- N-glycan precursor biosynthesis (M00055)
- N-glycan precursor trimming (M00073)

## Related pathways
- Fructose and mannose metabolism; Other glycan degradation; Various types of N-glycan biosynthesis; Amino sugar and nucleotide sugar metabolism; Glycosylphosphatidylinositol (GPI)-anchor biosynthesis; Terpenoid backbone biosynthesis
